One subsystem of EMBL GEMs Lentibacillus halodurans CGMCC 1 3702, a genome-scale metabolic model of Lentibacillus halodurans CGMCC 1 3702: 4 reactions.
The model file names no subsystems; reactions are grouped by the subsystem or pathway that their identifiers have in BiGG, VMH, KEGG or MetaCyc, so a group may be only a fragment of its pathway.

1. Galactosyltransferase LPS O antigen biosynthesis
   Undecaprenyl phosphate + UDPgalactose => UMP + Undecaprenyl-diphosphate-galactose  (cytosol)

2. Rhamnosyl transferase LPS O antigen biosynthesis
   DTDP-L-rhamnose + Undecaprenyl-diphosphate-galactose => DTDP + H+ + Undecaprenyl-diphosphate-galactose-rhamnose  (cytosol)

3. Mannosyl transferase LPS O antigen biosynthesis
   GDP-D-mannose + Undecaprenyl-diphosphate-galactose-rhamnose => GDP + H+ + Undecaprenyl-diphosphate-galactose-rhamnose-mannose  (cytosol)

4. Abequosyl transferase LPS O antigen biosynthesis
   Undecaprenyl-diphosphate-galactose-rhamnose-mannose + CDP-abequose => CDP + H+ + Undecaprenyl diphosphate galactose-rhamnose-mannose-abequose  (cytosol)

Subsystem: Lipopolysaccharide Biosynthesis / Recycling